Transport, Inner Membrane in bacterium A37T11
Subsystem of EMBL GEMs bacterium A37T11, a genome-scale metabolic model of bacterium A37T11. It holds 112 reactions and 29 genes.
The model file names no subsystems; reactions are grouped by the subsystem or pathway that their identifiers have in BiGG, VMH, KEGG or MetaCyc, so a group may be only a fragment of its pathway.

1. 2-Acyl-sn-glycero-3-phosphoethanolamine (n-C14:1) transporter via facilitated diffusion (periplasm)
   2-Acyl-sn-glycero-3-phosphoethanolamine (n-C14:1) [periplasm] => 2-Acyl-sn-glycero-3-phosphoethanolamine (n-C14:1) [cytosol]

2. 2-Acyl-sn-glycero-3-phosphoethanolamine (n-C16:1) transporter via facilitated diffusion (periplasm)
   2-Acyl-sn-glycero-3-phosphoethanolamine (n-C16:1) [periplasm] => 2-Acyl-sn-glycero-3-phosphoethanolamine (n-C16:1) [cytosol]

3. 2-Acyl-sn-glycero-3-phosphoethanolamine (n-C18:0) transporter via facilitated diffusion (periplasm)
   2-Acyl-sn-glycero-3-phosphoethanolamine (n-C18:0) [periplasm] => 2-Acyl-sn-glycero-3-phosphoethanolamine (n-C18:0) [cytosol]

4. 2-Acyl-sn-glycero-3-phosphoethanolamine (n-C18:1) transporter via facilitated diffusion (periplasm)
   2-Acyl-sn-glycero-3-phosphoethanolamine (n-C18:1) [periplasm] => 2-Acyl-sn-glycero-3-phosphoethanolamine (n-C18:1) [cytosol]

5. 2-Acyl-sn-glycero-3-phosphoglycerol (n-C12:0) transporter via facilitated diffusion (periplasm)
   2-Acyl-sn-glycero-3-phosphoglycerol (n-C12:0) [periplasm] => 2-Acyl-sn-glycero-3-phosphoglycerol (n-C12:0) [cytosol]

6. 2-Acyl-sn-glycero-3-phosphoglycerol (n-C14:0) transporter via facilitated diffusion (periplasm)
   2-Acyl-sn-glycero-3-phosphoglycerol (n-C14:0) [periplasm] => 2-Acyl-sn-glycero-3-phosphoglycerol (n-C14:0) [cytosol]

7. 2-Acyl-sn-glycero-3-phosphoglycerol (n-C14:1) transporter via facilitated diffusion (periplasm)
   2-Acyl-sn-glycero-3-phosphoglycerol (n-C14:1) [periplasm] => 2-Acyl-sn-glycero-3-phosphoglycerol (n-C14:1) [cytosol]

8. 2-Acyl-sn-glycero-3-phosphoglycerol (n-C16:0) transporter via facilitated diffusion (periplasm)
   2-Acyl-sn-glycero-3-phosphoglycerol (n-C16:0) [periplasm] => 2-Acyl-sn-glycero-3-phosphoglycerol (n-C16:0) [cytosol]

9. 2-Acyl-sn-glycero-3-phosphoglycerol (n-C16:1) transporter via facilitated diffusion (periplasm)
   2-Acyl-sn-glycero-3-phosphoglycerol (n-C16:1) [periplasm] => 2-Acyl-sn-glycero-3-phosphoglycerol (n-C16:1) [cytosol]

10. 2-Acyl-sn-glycero-3-phosphoglycerol (n-C18:0) transporter via facilitated diffusion (periplasm)
   2-Acyl-sn-glycero-3-phosphoglycerol (n-C18:0) [periplasm] => 2-Acyl-sn-glycero-3-phosphoglycerol (n-C18:0) [cytosol]

11. 2-Acyl-sn-glycero-3-phosphoglycerol (n-C18:1) transporter via facilitated diffusion (periplasm)
   2-Acyl-sn-glycero-3-phosphoglycerol (n-C18:1) [periplasm] => 2-Acyl-sn-glycero-3-phosphoglycerol (n-C18:1) [cytosol]

12. 2DHGLCNkt tpp
   H+ [periplasm] + 2-Dehydro-D-gluconate [periplasm] => H+ [cytosol] + 2-Dehydro-D-gluconate [cytosol]

13. 3OXOADPt LPAREN pp RPAREN
   H+ [periplasm] + 3-Oxoadipate [periplasm] <=> H+ [cytosol] + 3-Oxoadipate [cytosol]
   Genes: WP_092391358.1

14. 4 hydroxyphenylacetate transport in via proton symport periplasm
   H+ [periplasm] + 4-Hydroxyphenylacetate [periplasm] => H+ [cytosol] + 4-Hydroxyphenylacetate [cytosol]

15. 5-Dehydro-D-gluconate transport via proton symport, reversible (periplasm)
   5-Dehydro-D-gluconate [periplasm] + H+ [periplasm] <=> 5-Dehydro-D-gluconate [cytosol] + H+ [cytosol]
   Genes: WP_092392765.1

16. Acetate reversible transport via proton symport (periplasm)
   Acetate [periplasm] + H+ [periplasm] <=> Acetate [cytosol] + H+ [cytosol]
   Genes: WP_092390860.1

17. 2-oxoglutarate reversible transport via symport (periplasm)
   2-Oxoglutarate [periplasm] + H+ [periplasm] <=> 2-Oxoglutarate [cytosol] + H+ [cytosol]
   Genes: WP_092391358.1

18. L-arabinose transport via proton antiport (periplasm)
   L-Arabinose [cytosol] + H+ [periplasm] => H+ [cytosol] + L-Arabinose [periplasm]
   Genes: WP_092390970.1 or WP_092395364.1

19. Arginine/agmatine antiport (periplasm)
   Agmatine [cytosol] + L-Arginine [periplasm] <=> L-Arginine [cytosol] + Agmatine [periplasm]

20. Arsenite transporter via sodium antiport (periplasm)
   Arsenite [cytosol] + Sodium [periplasm] => Sodium [cytosol] + Arsenite [periplasm]

21. Arsenate reversible transport via symport (periplasm)
   H+ [periplasm] + Arsenate [periplasm] <=> Arsenate [cytosol] + H+ [cytosol]
   Genes: WP_092391558.1

22. Aspartate transport via proton symport (2 H) (periplasm)
   L-Aspartate [periplasm] + 2 H+ [periplasm] => L-Aspartate [cytosol] + 2 H+ [cytosol]
   Genes: WP_092390860.1

23. Butanol transport via proton symport (periplasm)
   H+ [periplasm] + Butanol [periplasm] <=> H+ [cytosol] + Butanol [cytosol]

24. Benzoate transport in via proton symport (periplasm)
   H+ [periplasm] + Benzoate [periplasm] => H+ [cytosol] + Benzoate [cytosol]
   Genes: WP_092390860.1

25. CO2 transporter via diffusion (periplasm)
   CO2 [periplasm] <=> CO2 [cytosol]
   Genes: none (spontaneous)

26. L-carnitine transport via ABC system (periplasm)
   ATP [cytosol] + H2O [cytosol] + L-Carnitine [periplasm] => ADP [cytosol] + L-Carnitine [cytosol] + H+ [cytosol] + Phosphate [cytosol]

27. L-carnitine outward transport (H+ antiport)
   L-Carnitine [periplasm] + H+ [periplasm] <=> L-Carnitine [cytosol] + H+ [cytosol]
   Genes: WP_092391358.1

28. D-carnitine transport via ABC system (periplasm)
   ATP [cytosol] + H2O [cytosol] + D-Carnitine [periplasm] => ADP [cytosol] + D-Carnitine [cytosol] + H+ [cytosol] + Phosphate [cytosol]

29. D-carnitine outward transport (H+ antiport)
   D-Carnitine [periplasm] + H+ [periplasm] <=> D-Carnitine [cytosol] + H+ [cytosol]
   Genes: WP_092391358.1

30. Crotonobetaine transport via ABC system (periplasm)
   ATP [cytosol] + H2O [cytosol] + Crotonobetaine [periplasm] => ADP [cytosol] + Crotonobetaine [cytosol] + H+ [cytosol] + Phosphate [cytosol]

31. Cronobetaine outward transport (H+ antiport)
   Crotonobetaine [periplasm] + H+ [periplasm] <=> Crotonobetaine [cytosol] + H+ [cytosol]
   Genes: WP_092391358.1

32. D-arabinose transport via proton antiport (periplasm)
   H+ [periplasm] + D Arabinose [cytosol] => H+ [cytosol] + D Arabinose [periplasm]
   Genes: WP_092390970.1 or WP_092391739.1 or WP_092395364.1

33. Ethanol reversible transport via diffusion (periplasm)
   Ethanol [periplasm] <=> Ethanol [cytosol]
   Genes: none (spontaneous)

34. Fatty-acid--CoA ligase (butanoate transport via vectoral Co-A coupling)
   ATP [cytosol] + CoA [cytosol] + Butyrate (n-C4:0) [periplasm] + H+ [periplasm] => AMP [cytosol] + Butanoyl-CoA [cytosol] + H+ [cytosol] + Diphosphate [cytosol]

35. Formaldehyde transport via diffusion (periplasm)
   Formaldehyde [periplasm] <=> Formaldehyde [cytosol]
   Genes: none (spontaneous)

36. Iron (II) transport via ABC system (GTP) (periplasm)
   GTP [cytosol] + H2O [cytosol] + Fe2+ [periplasm] => Fe2+ [cytosol] + GDP [cytosol] + H+ [cytosol] + Phosphate [cytosol]
   Genes: WP_092391795.1

37. Iron (III) transport via ABC system (GTP) (periplasm)
   GTP [cytosol] + H2O [cytosol] + Fe3+ [periplasm] => Fe3+ [cytosol] + GDP [cytosol] + H+ [cytosol] + Phosphate [cytosol]
   Genes: WP_092391795.1

38. Enterochelin transport2 via ABC system periplasm
   ATP [cytosol] + Enterochelin [cytosol] + H2O [cytosol] => ADP [cytosol] + H+ [cytosol] + Phosphate [cytosol] + Enterochelin [periplasm]
   Genes: WP_092391313.1

39. Enterochelin transport (secretion)
   Enterochelin [cytosol] + H+ [periplasm] => H+ [cytosol] + Enterochelin [periplasm]
   Genes: WP_092391527.1

40. L-fucose transport via proton symport (periplasm)
   L-Fucose [periplasm] + H+ [periplasm] <=> L-Fucose [cytosol] + H+ [cytosol]
   Genes: WP_092389984.1

41. Fumarate transport via proton symport (2 H) (periplasm)
   Fumarate [periplasm] + 2 H+ [periplasm] => Fumarate [cytosol] + 2 H+ [cytosol]
   Genes: WP_092390860.1

42. Sn-glycerol-3-phosphoglycerol transport via ABC system (periplasm)
   ATP [cytosol] + H2O [cytosol] + Glycerophosphoglycerol [periplasm] => ADP [cytosol] + Glycerophosphoglycerol [cytosol] + H+ [cytosol] + Phosphate [cytosol]

43. D-galacturonate transport via proton symport, reversible (periplasm)
   D-Galacturonate [periplasm] + H+ [periplasm] <=> D-Galacturonate [cytosol] + H+ [cytosol]
   Genes: WP_092391959.1 or WP_092393412.1

44. D-gluconate transport via proton symport, reversible (periplasm)
   D-Gluconate [periplasm] + H+ [periplasm] <=> D-Gluconate [cytosol] + H+ [cytosol]
   Genes: WP_092392765.1

45. D-glucose transport in via proton symport (periplasm)
   D-Glucose [periplasm] + H+ [periplasm] => D-Glucose [cytosol] + H+ [cytosol]
   Genes: WP_092391535.1

46. D-glucuronate transport via proton symport, reversible (periplasm)
   D-Glucuronate [periplasm] + H+ [periplasm] <=> D-Glucuronate [cytosol] + H+ [cytosol]
   Genes: WP_092391959.1 or WP_092393412.1

47. Glycerol-3-phosphate : phosphate antiporter (periplasm)
   Phosphate [cytosol] + Glycerol 3-phosphate [periplasm] => Glycerol 3-phosphate [cytosol] + Phosphate [periplasm]

48. Glycerol transport via channel (periplasm)
   Glycerol [cytosol] <=> Glycerol [periplasm]
   Genes: none (spontaneous)

49. Glutathione export via ABC system (cytoplasm to periplasm)
   ATP [cytosol] + Reduced glutathione [cytosol] + H2O [cytosol] => ADP [cytosol] + H+ [cytosol] + Phosphate [cytosol] + Reduced glutathione [periplasm]
   Genes: WP_092392644.1

50. Guanine transport via diffusion (periplasm)
   Guanine [periplasm] <=> Guanine [cytosol]

51. H2O transport via diffusion (periplasm)
   H2O [periplasm] <=> H2O [cytosol]
   Genes: WP_092389369.1 (can also be spontaneous)

52. H2s transport (periplasm)
   Hydrogen sulfide [cytosol] => Hydrogen sulfide [periplasm]
   Genes: none (spontaneous)

53. Hydrogen transport diffusion (periplasm)
   H2 [periplasm] <=> H2 [cytosol]
   Genes: none (spontaneous)

54. L-idonate transport via proton symport, reversible (periplasm), EC 3.6.3
   H+ [periplasm] + L-Idonate [periplasm] <=> H+ [cytosol] + L-Idonate [cytosol]
   Genes: WP_092392765.1

55. L-isoleucine reversible transport via proton symport (periplasm)
   H+ [periplasm] + L-Isoleucine [periplasm] <=> H+ [cytosol] + L-Isoleucine [cytosol]

56. Na+/myo-inositol symporter (periplasm)
   Myo-Inositol [periplasm] + Sodium [periplasm] => Myo-Inositol [cytosol] + Sodium [cytosol]
   Genes: WP_092391587.1

57. KDO(2)-lipid IV A transport via ABC system (periplasm)
   ATP [cytosol] + H2O [cytosol] + KDO(2)-lipid IV(A) [cytosol] => ADP [cytosol] + H+ [cytosol] + Phosphate [cytosol] + KDO(2)-lipid IV(A) [periplasm]
   Genes: WP_092391038.1 or WP_092392323.1

58. L-alanyl-D-glutamate transport in via proton symport (periplasm)
   L-alanine-D-glutamate [periplasm] + H+ [periplasm] => L-alanine-D-glutamate [cytosol] + H+ [cytosol]
   Genes: WP_092393976.1 or WP_092393978.1

59. Lactose transport via proton aniport (periplasm)
   Lactose [cytosol] + H+ [periplasm] => H+ [cytosol] + Lactose [periplasm]
   Genes: WP_092390970.1 or WP_092395364.1

60. L-leucine reversible transport via proton symport (periplasm)
   H+ [periplasm] + L-Leucine [periplasm] <=> H+ [cytosol] + L-Leucine [cytosol]

61. L-Lyxose transport via proton symport (periplasm)
   H+ [periplasm] + L-Lyxose [periplasm] => H+ [cytosol] + L-Lyxose [cytosol]
   Genes: WP_092393020.1

62. D-Malate transport via proton symport (2 H) (periplasm)
   2 H+ [periplasm] + D-Malate [periplasm] => 2 H+ [cytosol] + D-Malate [cytosol]
   Genes: WP_092390860.1

63. Malate transport via proton symport (2 H) (periplasm)
   2 H+ [periplasm] + L-Malate [periplasm] => 2 H+ [cytosol] + L-Malate [cytosol]
   Genes: WP_092390860.1

64. Methanol reversible transport via diffusion (periplasm)
   Methanol [periplasm] <=> Methanol [cytosol]
   Genes: none (spontaneous)

65. Nitrogen exchange, diffusion (periplasm)
   Nitrogen [periplasm] <=> Nitrogen [cytosol]

66. Ammonium transport out via K+ antiport (periplasm)
   Potassium [cytosol] + Ammonium [periplasm] => Ammonium [cytosol] + Potassium [periplasm]
   Genes: WP_092391800.1

67. Oxaloacetate transport via proton symport 2 H  periplasm
   2 H+ [periplasm] + Oxaloacetate [periplasm] => 2 H+ [cytosol] + Oxaloacetate [cytosol]
   Genes: WP_092390860.1

68. Orotate transport via proton symport (2 H) (periplasm)
   2 H+ [periplasm] + Orotate [periplasm] => 2 H+ [cytosol] + Orotate [cytosol]
   Genes: WP_092390860.1

69. Oxalate:Formate antiporter (periplasm)
   Formate [cytosol] + Oxalate [periplasm] <=> Oxalate [cytosol] + Formate [periplasm]

70. Phosphatidate transport via ABC system (n-C12:0, periplasm)
   ATP [cytosol] + H2O [cytosol] + 1,2-didodecanoyl-sn-glycerol 3-phosphate [cytosol] => ADP [cytosol] + H+ [cytosol] + Phosphate [cytosol] + 1,2-didodecanoyl-sn-glycerol 3-phosphate [periplasm]
   Genes: WP_092391038.1 or WP_092392323.1

71. Phosphatidate transport via ABC system (n-C14:0, periplasm)
   ATP [cytosol] + H2O [cytosol] + 1,2-ditetradecanoyl-sn-glycerol 3-phosphate [cytosol] => ADP [cytosol] + H+ [cytosol] + Phosphate [cytosol] + 1,2-ditetradecanoyl-sn-glycerol 3-phosphate [periplasm]
   Genes: WP_092391038.1 or WP_092392323.1

72. Phosphatidate transport via ABC system (n-C14:1, periplasm)
   ATP [cytosol] + H2O [cytosol] + 1,2-ditetradec-7-enoyl-sn-glycerol 3-phosphate [cytosol] => ADP [cytosol] + H+ [cytosol] + Phosphate [cytosol] + 1,2-ditetradec-7-enoyl-sn-glycerol 3-phosphate [periplasm]
   Genes: WP_092391038.1 or WP_092392323.1

73. Phosphatidate transport via ABC system (n-C16:0, periplasm)
   ATP [cytosol] + H2O [cytosol] + 1,2-dihexadecanoyl-sn-glycerol 3-phosphate [cytosol] => ADP [cytosol] + H+ [cytosol] + Phosphate [cytosol] + 1,2-dihexadecanoyl-sn-glycerol 3-phosphate [periplasm]
   Genes: WP_092391038.1 or WP_092392323.1

74. Phosphatidate transport via ABC system (n-C16:1, periplasm)
   ATP [cytosol] + H2O [cytosol] + 1,2-dihexadec-9-enoyl-sn-glycerol 3-phosphate [cytosol] => ADP [cytosol] + H+ [cytosol] + Phosphate [cytosol] + 1,2-dihexadec-9-enoyl-sn-glycerol 3-phosphate [periplasm]
   Genes: WP_092391038.1 or WP_092392323.1

75. Phosphatidate transport via ABC system (n-C18:0, periplasm)
   ATP [cytosol] + H2O [cytosol] + 1,2-dioctadecanoyl-sn-glycerol 3-phosphate [cytosol] => ADP [cytosol] + H+ [cytosol] + Phosphate [cytosol] + 1,2-dioctadecanoyl-sn-glycerol 3-phosphate [periplasm]
   Genes: WP_092391038.1 or WP_092392323.1

76. Phosphatidate transport via ABC system (n-C18:1, periplasm)
   ATP [cytosol] + H2O [cytosol] + 1,2-dioctadec-11-enoyl-sn-glycerol 3-phosphate [cytosol] => ADP [cytosol] + H+ [cytosol] + Phosphate [cytosol] + 1,2-dioctadec-11-enoyl-sn-glycerol 3-phosphate [periplasm]
   Genes: WP_092391038.1 or WP_092392323.1

77. Phenylacetaldehyde reversible transport via proton symport (periplasm)
   H+ [periplasm] + Phenylacetaldehyde [periplasm] <=> H+ [cytosol] + Phenylacetaldehyde [cytosol]

78. Phenylacetic acid transport via sodium symport MSF
   Sodium [periplasm] + Phenylacetic acid [periplasm] <=> Sodium [cytosol] + Phenylacetic acid [cytosol]

79. Phosphatidylethanolamine transport via ABC system (n-C12:0, periplasm)
   ATP [cytosol] + H2O [cytosol] + Phosphatidylethanolamine (didodecanoyl, n-C12:0) [cytosol] => ADP [cytosol] + H+ [cytosol] + Phosphate [cytosol] + Phosphatidylethanolamine (didodecanoyl, n-C12:0) [periplasm]
   Genes: WP_092391038.1 or WP_092392323.1

80. Phosphatidylethanolamine transport via ABC system (n-C14:0, periplasm)
   ATP [cytosol] + H2O [cytosol] + Phosphatidylethanolamine (ditetradecanoyl, n-C14:0) [cytosol] => ADP [cytosol] + H+ [cytosol] + Phosphate [cytosol] + Phosphatidylethanolamine (ditetradecanoyl, n-C14:0) [periplasm]
   Genes: WP_092391038.1 or WP_092392323.1

81. Phosphatidylethanolamine transport via ABC system (n-C14:1, periplasm)
   ATP [cytosol] + H2O [cytosol] + Phosphatidylethanolamine (ditetradec-7-enoyl, n-C14:1) [cytosol] => ADP [cytosol] + H+ [cytosol] + Phosphate [cytosol] + Phosphatidylethanolamine (ditetradec-7-enoyl, n-C14:1) [periplasm]
   Genes: WP_092391038.1 or WP_092392323.1

82. Phosphatidylethanolamine transport via ABC system (n-C16:0, periplasm)
   ATP [cytosol] + H2O [cytosol] + Phosphatidylethanolamine (dihexadecanoyl, n-C16:0) [cytosol] => ADP [cytosol] + H+ [cytosol] + Phosphate [cytosol] + Phosphatidylethanolamine (dihexadecanoyl, n-C16:0) [periplasm]
   Genes: WP_092391038.1 or WP_092392323.1

83. Phosphatidylethanolamine transport via ABC system (n-C16:1, periplasm)
   ATP [cytosol] + H2O [cytosol] + Phosphatidylethanolamine (dihexadec-9enoyl, n-C16:1) [cytosol] => ADP [cytosol] + H+ [cytosol] + Phosphate [cytosol] + Phosphatidylethanolamine (dihexadec-9enoyl, n-C16:1) [periplasm]
   Genes: WP_092391038.1 or WP_092392323.1

84. Phosphatidylethanolamine transport via ABC system (n-C18:0, periplasm)
   ATP [cytosol] + H2O [cytosol] + Phosphatidylethanolamine (dioctadecanoyl, n-C18:0) [cytosol] => ADP [cytosol] + H+ [cytosol] + Phosphate [cytosol] + Phosphatidylethanolamine (dioctadecanoyl, n-C18:0) [periplasm]
   Genes: WP_092391038.1 or WP_092392323.1

85. Phosphatidylethanolamine transport via ABC system (n-C18:1, periplasm)
   ATP [cytosol] + H2O [cytosol] + Phosphatidylethanolamine (dioctadec-11-enoyl, n-C18:1) [cytosol] => ADP [cytosol] + H+ [cytosol] + Phosphate [cytosol] + Phosphatidylethanolamine (dioctadec-11-enoyl, n-C18:1) [periplasm]
   Genes: WP_092391038.1 or WP_092392323.1

86. Phosphatidylglycerol transport via ABC system (n-C12:0, periplasm)
   ATP [cytosol] + H2O [cytosol] + Phosphatidylglycerol (didodecanoyl, n-C12:0) [cytosol] => ADP [cytosol] + H+ [cytosol] + Phosphate [cytosol] + Phosphatidylglycerol (didodecanoyl, n-C12:0) [periplasm]
   Genes: WP_092391038.1 or WP_092392323.1

87. Phosphatidylglycerol transport via ABC system (n-C14:0, periplasm)
   ATP [cytosol] + H2O [cytosol] + Phosphatidylglycerol (ditetradecanoyl, n-C14:0) [cytosol] => ADP [cytosol] + H+ [cytosol] + Phosphate [cytosol] + Phosphatidylglycerol (ditetradecanoyl, n-C14:0) [periplasm]
   Genes: WP_092391038.1 or WP_092392323.1

88. Phosphatidylglycerol transport via ABC system (n-C14:1, periplasm)
   ATP [cytosol] + H2O [cytosol] + Phosphatidylglycerol (ditetradec-7-enoyl, n-C14:1) [cytosol] => ADP [cytosol] + H+ [cytosol] + Phosphate [cytosol] + Phosphatidylglycerol (ditetradec-7-enoyl, n-C14:1) [periplasm]
   Genes: WP_092391038.1 or WP_092392323.1

89. Phosphatidylglycerol transport via ABC system (n-C16:0, periplasm)
   ATP [cytosol] + H2O [cytosol] + Phosphatidylglycerol (dihexadecanoyl, n-C16:0) [cytosol] => ADP [cytosol] + H+ [cytosol] + Phosphate [cytosol] + Phosphatidylglycerol (dihexadecanoyl, n-C16:0) [periplasm]
   Genes: WP_092391038.1 or WP_092392323.1

90. Phosphatidylglycerol transport via ABC system (n-C16:1, periplasm)
   ATP [cytosol] + H2O [cytosol] + Phosphatidylglycerol (dihexadec-9-enoyl, n-C16:1) [cytosol] => ADP [cytosol] + H+ [cytosol] + Phosphate [cytosol] + Phosphatidylglycerol (dihexadec-9-enoyl, n-C16:1) [periplasm]
   Genes: WP_092391038.1 or WP_092392323.1

91. Phosphatidylglycerol transport via ABC system (n-C18:0, periplasm)
   ATP [cytosol] + H2O [cytosol] + Phosphatidylglycerol (dioctadecanoyl, n-C18:0) [cytosol] => ADP [cytosol] + H+ [cytosol] + Phosphate [cytosol] + Phosphatidylglycerol (dioctadecanoyl, n-C18:0) [periplasm]
   Genes: WP_092391038.1 or WP_092392323.1

92. Phosphatidylglycerol transport via ABC system (n-C18:1, periplasm)
   ATP [cytosol] + H2O [cytosol] + Phosphatidylglycerol (dioctadec-11-enoyl, n-C18:1) [cytosol] => ADP [cytosol] + H+ [cytosol] + Phosphate [cytosol] + Phosphatidylglycerol (dioctadec-11-enoyl, n-C18:1) [periplasm]
   Genes: WP_092391038.1 or WP_092392323.1

93. Phosphatidylglycerophosphate transport via ABC system (n-C16:1, periplasm)
   ATP [cytosol] + H2O [cytosol] + Phosphatidylglycerophosphate (dihexadec-9-enoyl, n-C16:1) [cytosol] => ADP [cytosol] + H+ [cytosol] + Phosphate [cytosol] + Phosphatidylglycerophosphate (dihexadec-9-enoyl, n-C16:1) [periplasm]
   Genes: WP_092391038.1 or WP_092392323.1

94. Inorganic diphosphatase (one proton translocation) (periplasm), EC 3.6.1.1
   H2O [cytosol] + Diphosphate [cytosol] => 2 Phosphate [cytosol] + H+ [periplasm]
   Genes: WP_092391455.1

95. Na+/Propionate symporter (periplasm)
   Sodium [periplasm] + Propionate (n-C3:0) [periplasm] => Sodium [cytosol] + Propionate (n-C3:0) [cytosol]

96. Propanol transport in via proton symport (periplasm)
   H+ [periplasm] + 1-Propanol [periplasm] => H+ [cytosol] + 1-Propanol [cytosol]

97. L-proline reversible transport via proton symport (periplasm)
   H+ [periplasm] + L-Proline [periplasm] <=> H+ [cytosol] + L-Proline [cytosol]
   Genes: WP_092391358.1

98. Pyruvate reversible transport via proton symport (periplasm)
   H+ [periplasm] + Pyruvate [periplasm] <=> H+ [cytosol] + Pyruvate [cytosol]

99. L-rhamnose transport via proton symport (periplasm)
   H+ [periplasm] + L-Rhamnose [periplasm] => H+ [cytosol] + L-Rhamnose [cytosol]
   Genes: WP_092393020.1

100. Salmochelin S4 transport via ABC system periplasm
   ATP [cytosol] + H2O [cytosol] + Salmochelin-S4 [cytosol] => ADP [cytosol] + H+ [cytosol] + Phosphate [cytosol] + Salmochelin-S4 [periplasm]
   Genes: WP_092391313.1

101. Shikimate transport in via proton symport (periplasm)
   H+ [periplasm] + Shikimate [periplasm] => H+ [cytosol] + Shikimate [cytosol]
   Genes: WP_092391358.1

102. Sulfite transport via ABC system (periplasm)
   ATP [cytosol] + H2O [cytosol] + Sulfite [periplasm] => ADP [cytosol] + H+ [cytosol] + Phosphate [cytosol] + Sulfite [cytosol]

103. Toluene transport via diffusion
   Toluene [periplasm] <=> Toluene [cytosol]

104. UHBZ1t LPAREN pp RPAREN
   H+ [periplasm] + 4-Hydroxybenzoate [periplasm] <=> 4-Hydroxybenzoate [cytosol] + H+ [cytosol]

105. L-valine reversible transport via proton symport (periplasm)
   H+ [periplasm] + L-Valine [periplasm] <=> H+ [cytosol] + L-Valine [cytosol]

106. D-xylose transport in via proton symport (periplasm)
   H+ [periplasm] + D-Xylose [periplasm] => H+ [cytosol] + D-Xylose [cytosol]
   Genes: WP_092389676.1 or WP_092391535.1

107. Indole transport via proton symport, irreversible (periplasm)
   H+ [cytosol] + Indole [cytosol] => H+ [periplasm] + Indole [periplasm]
   Genes: WP_092391699.1 or WP_092394916.1 or (WP_092394212.1 and WP_092394916.1) or (WP_092392137.1 and WP_092394212.1 and WP_092394916.1)

108. Indole transport via proton symport, reversible (periplasm)
   H+ [periplasm] + Indole [periplasm] <=> H+ [cytosol] + Indole [cytosol]

109. Melibiose transport in via symport (periplasm)
   H+ [periplasm] + Melibiose [periplasm] => H+ [cytosol] + Melibiose [cytosol]

110. Melibiose transport in via antiport (periplasm)
   Melibiose [cytosol] + H+ [periplasm] => H+ [cytosol] + Melibiose [periplasm]
   Genes: WP_092390970.1 or WP_092395364.1

111. Succinate transport via proton symport (2 H) (periplasm)
   2 H+ [periplasm] + Succinate [periplasm] => 2 H+ [cytosol] + Succinate [cytosol]
   Genes: WP_092390860.1

112. Succinate transport out via proton antiport (periplasm)
   Succinate [cytosol] + H+ [periplasm] => H+ [cytosol] + Succinate [periplasm]